Riboflavin metabolism - Comamonas testosteroni TK102
KEGG pathway ctes00740
Organism: Comamonas testosteroni TK102 (Prokaryotes > Bacteria > Betaproteobacteria > Comamonas)
Genes are placed on KEGG's reference pathway by orthology. The organism may not use every step.
Only part of this genome's gene assignments is listed here.
Class: Metabolism > Metabolism of cofactors and vitamins

[Riboflavin biosynthesis, plants and bacteria, GTP => riboflavin/FMN/FAD (module M00125, complete in this genome)]
(1) GTP => 2,5-Diamino-6-(5-phospho-D-ribosylamino)pyrimidin-4(3H)-one. GTP + 4 H2O <=> Formate + 2,5-Diamino-6-(5-phospho-D-ribosylamino)pyrimidin-4(3H)-one + 2 Orthophosphate (R00425, EC 3.5.4.25). Catalysed by 3,4-dihydroxy 2-butanone 4-phosphate synthase / GTP cyclohydrolase II: O987_19750.
(2) 2,5-Diamino-6-(5-phospho-D-ribosylamino)pyrimidin-4(3H)-one => 5-Amino-6-(5'-phosphoribosylamino)uracil. 2,5-Diamino-6-(5-phospho-D-ribosylamino)pyrimidin-4(3H)-one + H2O <=> 5-Amino-6-(5'-phosphoribosylamino)uracil + Ammonia (R03459, EC 3.5.4.26). Catalysed by diaminohydroxyphosphoribosylaminopyrimidine deaminase / 5-amino-6-(5-phosphoribosylamino)uracil reductase: ribD (O987_05775).
(3) 5-Amino-6-(5'-phosphoribosylamino)uracil => 5-Amino-6-(5'-phospho-D-ribitylamino)uracil. 5-Amino-6-(5'-phospho-D-ribitylamino)uracil + NADP+ <=> 5-Amino-6-(5'-phosphoribosylamino)uracil + NADPH + H+ (R03458, EC 1.1.1.193). Catalysed by diaminohydroxyphosphoribosylaminopyrimidine deaminase / 5-amino-6-(5-phosphoribosylamino)uracil reductase: ribD.
(4) 5-Amino-6-(5'-phospho-D-ribitylamino)uracil => 5-Amino-6-(1-D-ribitylamino)uracil. 5-Amino-6-(5'-phospho-D-ribitylamino)uracil + H2O <=> 5-Amino-6-(1-D-ribitylamino)uracil + Orthophosphate (R07280, EC 3.1.3.104). Catalysed by FMN hydrolase / 5-amino-6-(5-phospho-D-ribitylamino)uracil phosphatase: O987_06840.
(5) New starting compound: D-Ribulose 5-phosphate => L-3,4-Dihydroxybutan-2-one 4-phosphate. D-Ribulose 5-phosphate <=> L-3,4-Dihydroxybutan-2-one 4-phosphate + Formate (R07281, EC 4.1.99.12). Catalysed by 3,4-dihydroxy 2-butanone 4-phosphate synthase / GTP cyclohydrolase II: O987_19750.
(6) 5-Amino-6-(1-D-ribitylamino)uracil + L-3,4-Dihydroxybutan-2-one 4-phosphate => 6,7-Dimethyl-8-(D-ribityl)lumazine. Reaction R04457.
(7) 6,7-Dimethyl-8-(D-ribityl)lumazine => Riboflavin. 2 6,7-Dimethyl-8-(D-ribityl)lumazine <=> Riboflavin + 5-Amino-6-(1-D-ribitylamino)uracil (R00066, EC 2.5.1.9). Catalysed by riboflavin synthase: O987_03120.
(8) Riboflavin => FMN. ATP + Riboflavin <=> ADP + FMN (R00549, EC 2.7.1.26). Catalysed by riboflavin kinase / FMN adenylyltransferase: O987_04825.
(9) FMN => FAD. ATP + FMN <=> Diphosphate + FAD (R00161, EC 2.7.7.2). Catalysed by riboflavin kinase / FMN adenylyltransferase: O987_04825.

[Further reactions]
  FMN => Riboflavin. FMN + H2O <=> Riboflavin + Orthophosphate (R00548, EC 3.1.3.102). Catalysed by FMN hydrolase / 5-amino-6-(5-phospho-D-ribitylamino)uracil phosphatase: O987_06840.
  Reduced FMN => Dimethylbenzimidazole. Reduced FMN + Oxygen <=> Dimethylbenzimidazole + D-Erythrose 4-phosphate + H2O (R09083, EC 1.13.11.79). Catalysed by 5,6-dimethylbenzimidazole synthase: O987_11520.
  FMN => Reduced FMN. Reduced FMN + NADP+ <=> FMN + NADPH + H+ (R05706, EC 1.5.1.38). Catalysed by FMN reductase: O987_18862.
  Dimethylallyl diphosphate => Dimethylallyl phosphate. Dimethylallyl diphosphate + H2O <=> Dimethylallyl phosphate + Orthophosphate (R12896, EC 3.6.1.-). Catalysed by ADP-ribose diphosphatase: O987_17402.

[Modules complete in this genome]
  Riboflavin biosynthesis, plants and bacteria, GTP => riboflavin/FMN/FAD (M00125)
